A KEGG organism pathway
Organism: Mycolicibacterium anyangense (Prokaryotes > Bacteria > Actinomycetota > Mycolicibacterium)
The steps and any description are KEGG's general ones. This genome's genes are matched to them by orthology.

## Reaction sequence 1 (genes listed for only part of it)
1. Sulfur-carrier protein => Adenylyl-[sulfur-carrier protein]. Reaction R07459. No gene is listed for this step.
2. Adenylyl-[sulfur-carrier protein] => Thiocarboxy-[sulfur-carrier protein]. Reaction R07461. No gene is listed for this step.
3. New starting compound: Glycine => Iminoglycine. Glycine + Oxygen <=> Iminoglycine + Hydrogen peroxide (R07463, EC 1.4.3.19). Catalysed by glycine oxidase: thiO (MANY_46080).
4. 1-Deoxy-D-xylulose 5-phosphate + Iminoglycine + Thiocarboxy-[sulfur-carrier protein] => 2-[(2R,5Z)-2-Carboxy-4-methylthiazol-5(2H)-ylidene]ethyl phosphate. 1-Deoxy-D-xylulose 5-phosphate + Iminoglycine + Thiocarboxy-[sulfur-carrier protein] <=> 2-[(2R,5Z)-2-Carboxy-4-methylthiazol-5(2H)-ylidene]ethyl phosphate + Sulfur-carrier protein + 2 H2O (R10247, EC 2.8.1.10). Catalysed by thiazole synthase: thiG (MANY_46100).
5. 2-[(2R,5Z)-2-Carboxy-4-methylthiazol-5(2H)-ylidene]ethyl phosphate => 2-(2-Carboxy-4-methylthiazol-5-yl)ethyl phosphate. Reaction R09977. No gene is listed for this step.
6. New starting compound: Aminoimidazole ribotide => 4-Amino-2-methyl-5-(phosphooxymethyl)pyrimidine. Aminoimidazole ribotide + S-Adenosyl-L-methionine <=> 4-Amino-2-methyl-5-(phosphooxymethyl)pyrimidine + 5'-Deoxyadenosine + L-Methionine + Formate + CO (R03472, EC 4.1.99.17). Catalysed by phosphomethylpyrimidine synthase: thiC (MANY_46300).
7. 4-Amino-2-methyl-5-(phosphooxymethyl)pyrimidine => 4-Amino-5-hydroxymethyl-2-methylpyrimidine diphosphate. ATP + 4-Amino-2-methyl-5-(phosphooxymethyl)pyrimidine <=> ADP + 4-Amino-5-hydroxymethyl-2-methylpyrimidine diphosphate (R04509, EC 2.7.4.7). Catalysed by hydroxymethylpyrimidine/phosphomethylpyrimidine kinase: thiD (MANY_46290).
8. 4-Amino-5-hydroxymethyl-2-methylpyrimidine diphosphate + 2-(2-Carboxy-4-methylthiazol-5-yl)ethyl phosphate => Thiamin monophosphate. 4-Amino-5-hydroxymethyl-2-methylpyrimidine diphosphate + 2-(2-Carboxy-4-methylthiazol-5-yl)ethyl phosphate <=> Thiamin monophosphate + Diphosphate + CO2 (R10712, EC 2.5.1.3). Catalysed by thiamine-phosphate pyrophosphorylase: thiE (MANY_46070).
9. Thiamin monophosphate => Thiamin diphosphate. ATP + Thiamin monophosphate <=> ADP + Thiamin diphosphate (R00617, EC 2.7.4.16). Catalysed by thiamine-monophosphate kinase: thiL (MANY_04060).

## Reaction sequence 2 (genes listed for only part of it)
1. 5-(2-Hydroxyethyl)-4-methylthiazole => 4-Methyl-5-(2-phosphooxyethyl)thiazole. Reaction R04448. No gene is listed for this step.
2. New starting compound: 4-Amino-5-hydroxymethyl-2-methylpyrimidine => 4-Amino-2-methyl-5-(phosphooxymethyl)pyrimidine. ATP + 4-Amino-5-hydroxymethyl-2-methylpyrimidine <=> ADP + 4-Amino-2-methyl-5-(phosphooxymethyl)pyrimidine (R03471, EC 2.7.1.49). Catalysed by hydroxymethylpyrimidine/phosphomethylpyrimidine kinase: thiD.
3. 4-Amino-2-methyl-5-(phosphooxymethyl)pyrimidine => 4-Amino-5-hydroxymethyl-2-methylpyrimidine diphosphate. Reaction R04509 (thiD), as in step 7 of reaction sequence 1.
4. 4-Amino-5-hydroxymethyl-2-methylpyrimidine diphosphate + 4-Methyl-5-(2-phosphooxyethyl)thiazole => Thiamin monophosphate. 4-Amino-5-hydroxymethyl-2-methylpyrimidine diphosphate + 4-Methyl-5-(2-phosphooxyethyl)thiazole <=> Diphosphate + Thiamin monophosphate (R03223, EC 2.5.1.3). Catalysed by thiamine-phosphate pyrophosphorylase: thiE.

## Further reactions
  Thiamin monophosphate => Thiamine. Thiamin monophosphate + H2O <=> Thiamine + Orthophosphate (R02135, EC 3.1.3.100). Catalysed by ribosome biogenesis GTPase / thiamine phosphate phosphatase: MANY_53120.
  Thiamin diphosphate => Thiamin monophosphate. Thiamin diphosphate + H2O <=> Thiamin monophosphate + Orthophosphate (R00615, EC 3.6.1.-). Catalysed by ribosome biogenesis GTPase / thiamine phosphate phosphatase: MANY_53120.
  Thiamin diphosphate => Thiamin triphosphate. Thiamin diphosphate + ADP <=> Thiamin triphosphate + AMP (R11319, EC 2.7.4.3). Catalysed by adenylate kinase: adk (MANY_50150).
  D-Glyceraldehyde 3-phosphate + Pyruvate => 1-Deoxy-D-xylulose 5-phosphate. Pyruvate + D-Glyceraldehyde 3-phosphate <=> 1-Deoxy-D-xylulose 5-phosphate + CO2 (R05636, EC 2.2.1.7). Catalysed by 1-deoxy-D-xylulose-5-phosphate synthase: dxs (MANY_07390).
  [Enzyme]-cysteine + L-Cysteine => [Enzyme]-S-sulfanylcysteine. [Enzyme]-cysteine + L-Cysteine <=> [Enzyme]-S-sulfanylcysteine + L-Alanine (R07460, EC 2.8.1.7). Catalysed by cysteine desulfurase: MANY_03410.

The pathway described above: Thiamine metabolism - Mycolicibacterium anyangense
KEGG pathway many00730
Class: Metabolism > Metabolism of cofactors and vitamins
